Folate metabolism in Bacteroides fragilis ERR1022457
Subsystem of AGORA2 Bacteroides fragilis ERR1022457, a genome-scale metabolic model of Bacteroides fragilis ERR1022457, version 2.01. It holds 25 reactions and 21 genes.

reaction | equation | compartment | EC | gene rule | PMID
4-amino-4-deoxychorismate synthase | chorismate + L-glutamine → 4-amino-4-deoxychorismate + L-glutamate | cytosol | 2.6.1.85 | ERR1022457.contigs.RAST.CDS.2519 or ERR1022457.contigs.RAST.CDS.2519 or ERR1022457.contigs.RAST.CDS.3140 | -
4-aminobenzoate synthase | 4-amino-4-deoxychorismate → 4-Aminobenzoate + proton + Pyruvate | cytosol | 4.1.3.38 | ERR1022457.contigs.RAST.CDS.3141 | -
dihydropteroate synthase | 2-Amino-4-hydroxy-6-hydroxymethyl-7,8-dihydropteridine + 4-Aminobenzoate → Dihydropteroate + Water | cytosol | 2.5.1.15 | ERR1022457.contigs.RAST.CDS.2627 | -
dihydrofolate synthase | ATP + Dihydropteroate + L-glutamate → ADP + 7,8-Dihydrofolate + proton + hydrogenphosphate | cytosol | 6.3.2.12 | ERR1022457.contigs.RAST.CDS.532 and ERR1022457.contigs.RAST.CDS.532 | -
dihydrofolate reductase | 7,8-Dihydrofolate + Nicotinamide adenine dinucleotide phosphate ⇌ Folate + Nicotinamide adenine dinucleotide phosphate - reduced | cytosol | 1.5.1.3 | ERR1022457.contigs.RAST.CDS.1320 | -
Dihydrofolate Reductase | 7,8-Dihydrofolate + proton + Nicotinamide adenine dinucleotide phosphate - reduced ⇌ Nicotinamide adenine dinucleotide phosphate + 5,6,7,8-Tetrahydrofolate | cytosol | 1.5.1.3 | ERR1022457.contigs.RAST.CDS.1320 | -
TetrahydrofolateL-glutamate gamma-ligase (ADP-forming) | ATP + L-glutamate + 5,6,7,8-Tetrahydrofolate → ADP + proton + hydrogenphosphate + Tetrahydrofolyl-[Glu](2) | cytosol | 6.3.2.17 | ERR1022457.contigs.RAST.CDS.532 and ERR1022457.contigs.RAST.CDS.532 | -
Formate-Tetrahydrofolate Ligase | ATP + Formate + 5,6,7,8-Tetrahydrofolate → 10-Formyltetrahydrofolate + ADP + hydrogenphosphate | cytosol | 6.3.2.17 | ERR1022457.contigs.RAST.CDS.5272 | -
Folylpolyglutamate Synthetase (10Fthf) | 10-Formyltetrahydrofolate + ATP + 4 L-glutamate → 10-formyltetrahydrofolate-[Glu](5) + ADP + 3 Water + proton + hydrogenphosphate | cytosol | 6.3.2.17 | ERR1022457.contigs.RAST.CDS.532 and ERR1022457.contigs.RAST.CDS.532 | -
formyltetrahydrofolate deformylase | 10-Formyltetrahydrofolate + Water → Formate + proton + 5,6,7,8-Tetrahydrofolate | cytosol | 3.5.1.10 | ERR1022457.contigs.RAST.CDS.3092 | -
Glutamate formiminotransferase (EC 2.1.2.5) @ Glutamate formyltransferase | 5-Formiminotetrahydrofolate + L-glutamate ⇌ N-Formimidoyl-L-glutamate + proton + 5,6,7,8-Tetrahydrofolate | cytosol | 2.1.2.5 | ERR1022457.contigs.RAST.CDS.4553 | -
Methenyltetrahydrofolate Cyclohydrolase | Water + 5,10-Methenyltetrahydrofolate ⇌ 10-Formyltetrahydrofolate + proton | cytosol | 3.5.4.9 | ERR1022457.contigs.RAST.CDS.5272 or (ERR1022457.contigs.RAST.CDS.1473 and ERR1022457.contigs.RAST.CDS.1473) | -
dihydropteroate synthase | 2-Amino-4-hydroxy-6-hydroxymethyl-7,8-dihydropteridine diphosphate + 4-Aminobenzoate → Dihydropteroate + Diphosphate | cytosol | 2.5.1.15 | ERR1022457.contigs.RAST.CDS.2627 | -
alkaline phosphatase (Dihydroneopterin) | 7,8-dihydroneopterin 3-triphosphate(4-) + 3 Water → Dihydroneopterin + 2 proton + 3 hydrogenphosphate | cytosol | 3.1.3.1 | ERR1022457.contigs.RAST.CDS.2586 or ERR1022457.contigs.RAST.CDS.2402 or ERR1022457.contigs.RAST.CDS.3578 | -
dihydroneopterin aldolase | Dihydroneopterin → 2-Amino-4-hydroxy-6-hydroxymethyl-7,8-dihydropteridine + glycolaldehyde | cytosol | 4.1.2.25 | ERR1022457.contigs.RAST.CDS.1828 | -
2-amino-4-hydroxy-6-hydroxymethyldihydropteridine diphosphokinase | 2-Amino-4-hydroxy-6-hydroxymethyl-7,8-dihydropteridine + ATP → 2-Amino-4-hydroxy-6-hydroxymethyl-7,8-dihydropteridine diphosphate + AMP + proton | cytosol | 2.7.6.3 | ERR1022457.contigs.RAST.CDS.3480 or ERR1022457.contigs.RAST.CDS.3122 | -
Meso-diaminopimelate D-dehydrogenase | meso-2,6-Diaminoheptanedioate + Water + Nicotinamide adenine dinucleotide phosphate ⇌ proton + L-2-Amino-6-oxopimelate + Nicotinamide adenine dinucleotide phosphate - reduced + Ammonium | cytosol | 1.4.1.16 | ERR1022457.contigs.RAST.CDS.1295 | -
Formiminotetrahydrofolate Cyclodeaminase (Ec 4.3.1.4) | 5-Formiminotetrahydrofolate + 2 proton ⇌ 5,10-Methenyltetrahydrofolate + Ammonium | cytosol | 3.2.1.18 | ERR1022457.contigs.RAST.CDS.4551 | -
Methylenetetrahydrofolate Dehydrogenase (NADP) | 5,10-Methylenetetrahydrofolate + Nicotinamide adenine dinucleotide phosphate ⇌ 5,10-Methenyltetrahydrofolate + Nicotinamide adenine dinucleotide phosphate - reduced | cytosol | 1.5.1.5 | ERR1022457.contigs.RAST.CDS.1473 and ERR1022457.contigs.RAST.CDS.1473 | -
5-Formethyltetrahydrofolate Cyclo-Ligase | 5-formyltetrahydrofolate(2-) + ATP → ADP + 5,10-Methenyltetrahydrofolate + hydrogenphosphate | cytosol | 6.3.3.2 | ERR1022457.contigs.RAST.CDS.2918 | -
methylenetetrahydrofolate reductase NADPH2 | 5-Methyltetrahydrofolate + Nicotinamide adenine dinucleotide phosphate ⇌ 2 proton + 5,10-Methylenetetrahydrofolate + Nicotinamide adenine dinucleotide phosphate - reduced | cytosol | 1.5.1.20 | ERR1022457.contigs.RAST.CDS.1708 | -
GTP 7, 8-8, 9-Dihydrolase | GTP + Water → Formamidopyrimidine nucleoside triphosphate | cytosol | 3.5.4.16 | ERR1022457.contigs.RAST.CDS.1967 | -
Formamidopyrimidine Nucleoside Triphosphate 7, 8-8, 9-Dihydrolase | Formamidopyrimidine nucleoside triphosphate + Water → 2,5-Diaminopyrimidine nucleoside triphosphate + Formate + proton | cytosol | 3.5.4.16 | ERR1022457.contigs.RAST.CDS.1967 | -
GTP 7, 8-8, 9-Dihydrolase | 2,5-Diaminopyrimidine nucleoside triphosphate → 2,5-Diamino-6-(5-triphosphoryl-3,4-trihydroxy-2-oxopentyl)- amino-4-oxopyrimidine | cytosol | 3.5.4.16 | ERR1022457.contigs.RAST.CDS.1967 | -
2-Amino-4-Hydroxy-6- (Erythro-1, 2, 3-Trihydroxypropyl) Dihydropteridine Triphosphate 7, 8-8, 9-Dihydrolase | 7,8-dihydroneopterin 3-triphosphate(4-) + Water → 2,5-Diamino-6-(5-triphosphoryl-3,4-trihydroxy-2-oxopentyl)- amino-4-oxopyrimidine | cytosol | 3.5.4.16 | ERR1022457.contigs.RAST.CDS.1967 | -